Organism: Trochodendron aralioides
Source: MapMan bin assignment (PLAZA 5.0)

Genes assigned to this bin (2):
- TAR381G1547
- TAR628G0926

MapMan bin: Coenzyme metabolism > iron-sulfur cluster assembly machinery > mitochondrial ISC system > assembly phase > cysteine desulfurase (NFS1)
Identifier: 7.11.2.1.1
Parent bin: Coenzyme metabolism > iron-sulfur cluster assembly machinery > mitochondrial ISC system > assembly phase
